L-valine degradation in Phyllobacterium trifolii

Class: Amino-acid degradation. Proteins placed by automatic annotation (unreviewed entries).

Member: 3-hydroxyisobutyrate dehydrogenase (EC 1.1.1.31). Genes: FHS21_002970 (A0A839U9A0)
  3-hydroxy-2-methylpropanoate + NAD(+) = 2-methyl-3-oxopropanoate + NADH + H(+) [RHEA:17681]
